Organism: Iodidimonas gelatinilytica. Proteins placed by automatic annotation (unreviewed entries).

Other members. Genes: JCM17845_04410 (A0A5A7MV66)

Pathway: 1-deoxy-D-xylulose 5-phosphate biosynthesis (metabolic intermediate biosynthesis) in Iodidimonas gelatinilytica.
